Organism: Fistulina hepatica ATCC 64428. Proteins placed by automatic annotation (unreviewed entries).

Sub-pathway: prephenate from chorismate
Step 1 of 1: chorismate mutase (EC 5.4.99.5). Genes: FISHEDRAFT_48904 (A0A0D7A4H3)
  chorismate = prephenate [RHEA:13897]

Pathway: prephenate biosynthesis (metabolic intermediate biosynthesis) in Fistulina hepatica ATCC 64428.
